Pathway: Sphingolipid metabolism - Mycolicibacter terrae
KEGG pathway mter00600
Organism: Mycolicibacter terrae (Prokaryotes > Bacteria > Actinomycetota > Mycolicibacter)
Genes are placed on KEGG's reference pathway by orthology. The organism may not use every step.
Class: Metabolism > Lipid metabolism

Reactions:
- N-Acylsphingosine => Sphingosine. N-Acylsphingosine + H2O <=> Fatty acid + Sphingosine (R01494, EC 3.5.1.23). Catalysed by neutral ceramidase: 4434518_01947.
- Sphingosine 1-phosphate => Ethanolamine phosphate. Sphingosine 1-phosphate <=> Ethanolamine phosphate + Hexadecenal (R06516, EC 4.1.2.27). Catalysed by sphinganine-1-phosphate aldolase: gadB_1 (4434518_01448).
- Dihydroceramide => Sphinganine. Dihydroceramide + H2O <=> Fatty acid + Sphinganine (R06518, EC 3.5.1.23). Catalysed by neutral ceramidase: 4434518_01947.
- Sphinganine 1-phosphate => Ethanolamine phosphate. Sphinganine 1-phosphate <=> Ethanolamine phosphate + Hexadecanal (R02464, EC 4.1.2.27). Catalysed by sphinganine-1-phosphate aldolase: gadB_1.
- Phytoceramide => Phytosphingosine. Phytoceramide + H2O <=> Fatty acid + Phytosphingosine (R06528, EC 3.5.1.23). Catalysed by neutral ceramidase: 4434518_01947.
